MapMan bin: Lipid metabolism > lipid degradation > sphingolipid degradation > sphingosine-1-phosphate lyase
Species: Phyllostachys edulis
Database: MapMan bin assignment (PLAZA 5.0)
Identifier: 5.7.5.4
Parent bin: Lipid metabolism > lipid degradation > sphingolipid degradation

Genes assigned to this bin (2):
- PH02Gene27567
- PH02Gene44596
